One subsystem of EMBL GEMs Arsenicibacter rosenii SM 1, a genome-scale metabolic model of Arsenicibacter rosenii SM 1: 3 reactions and 3 genes.
The model file names no subsystems; reactions are grouped by the subsystem or pathway that their identifiers have in BiGG, VMH, KEGG or MetaCyc, so a group may be only a fragment of its pathway.

1. DCMP deaminase, EC 3.5.4.12
   DCMP + H+ + H2O ⇌ DUMP + Ammonium  (cytosol)
   Genes: WP_071501709.1 or WP_071501788.1

2. ITP:cytidine 5'-phosphotransferase, EC 2.7.1.48
   Cytidine + ITP → CMP + H+ + IDP  (cytosol)
   Genes: WP_071502899.1

3. Uridine kinase (ITP:Uridine), EC 2.7.1.48
   ITP + Uridine → H+ + IDP + UMP  (cytosol)
   Genes: WP_071502899.1

Subsystem: Pyrimidine metabolism